Sulfur relay system - Harmonia axyridis (harlequin ladybird)
KEGG pathway haxr04122
Organism: Harmonia axyridis (harlequin ladybird) (Eukaryotes > Animals > Insects > Coleoptera)
The steps and any description are KEGG's general ones. This genome's genes are matched to them by orthology.
Only part of this genome's gene assignments is listed here.
Class: Genetic Information Processing > Folding, sorting and degradation

Interactions and regulation (reference wiring, genes placed by orthology):
* Key: -> activation, -| inhibition, => induced expression, =| repressed expression, --- binding, -+- dissociation, ..> indirect effect, -/- lost interaction, ... state change.
* Ctu1 -> Ctu2
* Nfs1 -> Uba4
* Mocs2B --- Uba4

Genes:
* Mocs2B (123685201): molybdopterin synthase catalytic subunit [K03635; EC 2.8.1.12]
* Nfs1 (123678401): cysteine desulfurase [K04487; EC 2.8.1.7]
* Uba4 (123687309): adenylyltransferase and sulfurtransferase [K11996; EC 2.7.7.80, 2.8.1.11]
* Ctu1 (123680403): cytoplasmic tRNA 2-thiolation protein 1 [K14168; EC 2.7.7.-]
* Ctu2 (123681230): cytoplasmic tRNA 2-thiolation protein 2 [K14169]
